Organism: Triticum turgidum
Source: MapMan bin assignment (PLAZA 5.0)

Deaminase (2):
TRITD2Av1G035860, TRITD2Bv1G045950

MapMan bin: RNA processing > RNA modification > mRNA methylation > N6-methylated AMP degradation
Identifier: 16.5.8.4
Parent bin: RNA processing > RNA modification > mRNA methylation
Child terms with annotated genes: RNA processing > RNA modification > mRNA methylation > N6-methylated AMP degradation > N6-methylated-AMP deaminase (MAPDA/ADAL) (2)
